Glyoxylate cycle in Cuscuta australis

Class: Carbohydrate metabolism. Proteins placed by automatic annotation (unreviewed entries).

Sub-pathway: (S)-malate from isocitrate
Step 1 of 2: isocitrate lyase (EC 4.1.3.1). Genes: DM860_009007 (A0A328D810)
  D-threo-isocitrate = glyoxylate + succinate [RHEA:13245]
Step 2 of 2: malate synthase (EC 2.3.3.9). Genes: DM860_009321 (A0A328DBH7)
  glyoxylate + acetyl-CoA + H2O = (S)-malate + CoA + H(+) [RHEA:18181]
